MapMan bin: Cell cycle organisation > cell cycle control > cyclin-dependent regulation > cyclin-dependent protein kinase complex > catalytic component CDKF
Species: Physcomitrium patens
Database: MapMan bin assignment (PLAZA 5.0)
Identifier: 13.1.1.2.6
Parent bin: Cell cycle organisation > cell cycle control > cyclin-dependent regulation > cyclin-dependent protein kinase complex

Genes assigned to this bin (1):
- LOC112275322 (cyclin-dependent kinase F-1)
